Cellular hexose transport

Organism: Dictyostelium discoideum
Source: Reactome R-DDI-189200; GO: hexose transmembrane transport (GO:0008645)

Inferred computationally, by protein orthology, from the curated human pathway; names of forms and residue numbers follow that pathway's proteins.

Evidence (PubMed): 11780753, 18660845, 15546855, 12568659, 16186415

Part of: SLC-mediated transmembrane transport

Steps, following the curated links (steps without a link are placed after those that make their inputs):

Step 1. Glucose is secreted across the plasma membrane
Glc [cytosol] => Glc [extracellular region]
Enzyme or catalyst: GLUT2 / SLC2A2 tetramer [plasma membrane], D-glucose transmembrane transporter activity
Where:
  Glc = D-glucopyranose
  GLUT2 / SLC2A2 tetramer = complex of 4 Homologues of SLC2A2
  Homologues of SLC2A2 = any of symA(1-524), SLC2A2 (DDB_G0277773)
Evidence (PubMed): 9751501, 8457197, 9354798

Step 2. SLC50A1 transports Glc from cytosol to extracellular region
Glc [cytosol] => Glc [extracellular region]
Enzyme or catalyst: slc50a1 [plasma membrane], sugar transmembrane transporter activity
Evidence (PubMed): 26650681, 21107422

Step 3. GLUT3 (SLC2A3) tetramer transports Glc from extracellular region to cytosol
Glc [extracellular region] => Glc [cytosol]
Enzyme or catalyst: GLUT3 / SLC2A3 tetramer [plasma membrane], D-glucose transmembrane transporter activity
Where:
  GLUT3 / SLC2A3 tetramer = complex of 4 Homologues of SLC2A3
  Homologues of SLC2A3 = any of symA(1-496), SLC2A3 (DDB_G0277773)
Evidence (PubMed): 8457197

Step 4. GLUT4 (SLC2A4) tetramer transports Glc from extracellular region to cytosol
Glc [extracellular region] => Glc [cytosol]
Enzyme or catalyst: GLUT4 / SLC2A4 tetramer [plasma membrane], D-glucose transmembrane transporter activity
Where:
  GLUT4 / SLC2A4 tetramer = complex of 4 Homologues of SLC2A4
  Homologues of SLC2A4 = any of symA(1-509), SLC2A4 (DDB_G0277773)
Evidence (PubMed): 11994746, 1918382, 1756912, 2656669

Step 5. GLUT14 (SLC2A14) tetramer transports Glc from extracellular region to cytosol
Glc [extracellular region] => Glc [cytosol]
Enzyme or catalyst: GLUT14 / SLC2A14 tetramer [plasma membrane], D-glucose transmembrane transporter activity
Where:
  GLUT14 / SLC2A14 tetramer = complex of 4 Homologues of SLC2A14
  Homologues of SLC2A14 = any of symA(1-520), SLC2A14 (DDB_G0277773)
Evidence (PubMed): 12504846

Step 6. SLC45A3 transports Glc from extracellular region to cytosol
Glc [extracellular region] => Glc [cytosol]
Enzyme or catalyst: SLC45A3 (DDB_G0276801) [plasma membrane], sugar transmembrane transporter activity
Evidence (PubMed): 14997204, 11245466, 22521588

Step 7. Glucose transport by class III GLUTs
Glc [extracellular region] => Glc [cytosol]
Enzyme or catalyst: GLUT6,8,10,12 [plasma membrane], D-glucose transmembrane transporter activity
Where:
  GLUT6,8,10,12 = any of Homologues of SLC2A6, SLC2A8 (DDB_G0281155)
  Homologues of SLC2A6 = any of SLC2A6 (DDB_G0286151), SLC2A6 (DDB_G0281155)
Evidence (PubMed): 16550171, 10821868, 11247674, 11832379, 10970791

Step 8. GLUT2 (SLC2A2) tetramer transports Glc from extracellular region to cytosol
Glc [extracellular region] => Glc [cytosol]
Enzyme or catalyst: GLUT2 / SLC2A2 tetramer [plasma membrane], D-glucose transmembrane transporter activity
Evidence (PubMed): 9751501, 8457197, 9354798, 11780755, 10987651

Step 9. GLUT1:ATP tetramer dissociates to GLUT1 tetramer and 4xATP
GLUT1:ATP tetramer [plasma membrane] => GLUT1 / SLC2A1 tetramer [plasma membrane] + 4 ATP [cytosol]
Where:
  GLUT1:ATP tetramer = complex of ATP, GLUT1 / SLC2A1 tetramer
  GLUT1 / SLC2A1 tetramer = complex of 4 symA(1-492)
Evidence (PubMed): 17635959
Followed by: step 11

Step 10. GLUT1 tetramer binds 4xATP
GLUT1 / SLC2A1 tetramer [plasma membrane] + 4 ATP [cytosol] => GLUT1:ATP tetramer [plasma membrane]
Evidence (PubMed): 17635959

Step 11. GLUT1 (SLC2A1) tetramer transports Glc from extracellular region to cytosol
Glc [extracellular region] => Glc [cytosol]
Enzyme or catalyst: GLUT1 / SLC2A1 tetramer [plasma membrane], D-glucose transmembrane transporter activity
Inhibited by: ATP [cytosol]
Evidence (PubMed): 15902306, 11425315, 11681785

Step 12. SLC2A9 transports Fru, Glc, urate
Fru,Glc,urate [extracellular region] => Fru,Glc,urate [cytosol]
Enzyme or catalyst: Homologues of SLC2A9 [plasma membrane], transmembrane transporter activity
Where:
  Fru,Glc,urate = any of Fru, Glc, urate
  Fru = D-fructose
  urate = 7,9-dihydro-1H-purine-2,6,8(3H)-trione
  Homologues of SLC2A9 = any of symA(1-540), SLC2A9 (DDB_G0277773)
Evidence (PubMed): 18327257, 14739288, 10860667

Step 13. GLUT7 and GLUT11 transport glucose and fructose
hexoses transported by GLUT7/11 [extracellular region] => hexoses transported by GLUT7/11 [cytosol]
Enzyme or catalyst: GLUT7/11 [plasma membrane], sugar transmembrane transporter activity
Where:
  hexoses transported by GLUT7/11 = any of Fru, Glc
  GLUT7/11 = any of Homologues of SLC2A3, Homologues of SLC2A7
  Homologues of SLC2A7 = any of symA(1-512), SLC2A7 (DDB_G0277773)
Evidence (PubMed): 11741323, 15033637, 11583593, 16154905

Participating genes (6): DDB_G0276801, DDB_G0277773, DDB_G0281155, DDB_G0286151, slc50a1, symA